Cholesterol biosynthesis I

Organism: Ananas comosus
Source: Plant Reactome R-ACO-1119559; GO: obsolete cholesterol biosynthetic process via lathosterol (GO:0033490)

Inferred computationally, by protein orthology, from the curated rice pathway; names of forms and residue numbers follow that pathway's proteins.

Part of: Fatty acid and lipid metabolism

Steps in order:

Step 1: 4,4-dimethyl-5alpha-cholesta-8,24-dien-3-beta-ol+NAD(P)H+O2->4alpha-hydroxymethyl-4beta-methyl-5alpha-cholesta-8,24-dien-3beta-ol+NAD(P)++H2O
Inputs: 4,4-dimethyl-5alpha-cholesta-8,24-dien-3-beta-ol + NAD(P)H + O2
Outputs: 4alpha-hydroxymethyl-4beta-methyl-5alpha-cholesta-8,24-dien-3beta-ol + NAD(P)+ + H2O
Location: cytosol
Where:
  NAD(P)H = any of NADH, NADPH
  NAD(P)+ = any of NAD+, NADP+
Next: step 2

Step 2: 4alpha-hydroxymethyl-4beta-methyl-5alpha-cholesta-8,24-dien-3beta-ol+NAD(P)H+O2->4alpha-formyl-4beta-methyl-5alpha-cholesta-8,24-dien-3beta-ol+NAD(P)++H2O
Inputs: 4alpha-hydroxymethyl-4beta-methyl-5alpha-cholesta-8,24-dien-3beta-ol + O2 + NAD(P)H
Outputs: 4alpha-formyl-4beta-methyl-5alpha-cholesta-8,24-dien-3beta-ol + NAD(P)+ + 2 H2O
Location: cytosol
Next: step 3

Step 3: 4alpha-formyl-4beta-methyl-5alpha-cholesta-8,24-dien-3beta-ol+NAD(P)H+O2->4alpha-carboxy-4beta-methyl-5alpha-cholesta-8,24-dien-3beta-ol+NAD(P)++H2O
Inputs: 4alpha-formyl-4beta-methyl-5alpha-cholesta-8,24-dien-3beta-ol + NAD(P)H + O2
Outputs: 4alpha-carboxy-4beta-methyl-5alpha-cholesta-8,24-dien-3beta-ol + NAD(P)+ + H2O
Location: cytosol
Catalyst: Homologues of fatty acid hydroxylase (LOC_OS11G48020.1), C-4 methylsterol oxidase activity (EC 1.14.18.9)
Where:
  Homologues of fatty acid hydroxylase (LOC_OS11G48020.1) = any of LOC109719060, LOC109718708

Step 4: 4-alpha-methyl zymosterol+NAD(P)H+O2->4alpha-hydroxymethyl-5alpha-cholesta-8,24-dien-3beta-ol+NAD(P)++H2O
Inputs: 4-alpha-methyl zymosterol + NAD(P)H + O2
Outputs: 4alpha-hydroxymethyl-5alpha-cholesta-8,24-dien-3beta-ol + NAD(P)+ + H2O
Location: cytosol
Next: step 5

Step 5: 4alpha-hydroxymethyl-5alpha-cholesta-8,24-dien-3beta-ol+NAD(P)H+O2->4alpha-formyl-5alpha-cholesta-8,24-dien-3beta-ol+NAD(P)++H2O
Inputs: 4alpha-hydroxymethyl-5alpha-cholesta-8,24-dien-3beta-ol + NAD(P)H + O2
Outputs: 4alpha-formyl-5alpha-cholesta-8,24-dien-3beta-ol + NAD(P)+ + 2 H2O
Location: cytosol
Next: step 6

Step 6: 4alpha-formyl-5alpha-cholesta-8,24-dien-3beta-ol+NAD(P)H+O2->4alpha-carboxy-5alpha-cholesta-8,24-dien-3beta-ol+NAD(P)++H2O
Inputs: 4alpha-formyl-5alpha-cholesta-8,24-dien-3beta-ol + NAD(P)H + O2
Outputs: 4alpha-carboxy-5alpha-cholesta-8,24-dien-3beta-ol + NAD(P)+ + H2O
Location: cytosol

Step 7: Farnesyl-diphosphate farnesyltransferase
Inputs: FAPP
Outputs: PPi + PSQPP
Location: cytosol
Catalyst: LOC109712711, obsolete farnesyl-diphosphate farnesyltransferase activity (EC 2.5.1.21)
Where:
  FAPP = 2-trans,6-trans-farnesyl diphosphate(3-)
  PSQPP = presqualene diphosphate
Next: step 8

Step 8: presqualene diphosphate+NAD(P)H->squalene+NAD(P)++diphosphate
Inputs: PSQPP + NAD(P)H
Outputs: SQNE + NAD(P)+ + PPi
Location: cytosol
Catalyst: LOC109712711, obsolete farnesyl-diphosphate farnesyltransferase activity (EC 2.5.1.21)
Where:
  SQNE = squalene

Genes (3): LOC109712711, LOC109718708, LOC109719060